SIGMAR1
Organism: Homo sapiens
Modification: phosphorylation
Evidence: text mining, prediction, high-throughput screens or automatic expansion of pathway diagrams; not curated as such by hand; the effect may be indirect
Protein name: Sigma non-opioid intracellular receptor 1

Proteins and sites reported downstream:
1. AKT1: Ser473 [REACH; PMID 19995565, 22530790]